A KEGG organism pathway
Organism: Fannyhessea vaginae (Prokaryotes > Bacteria > Actinomycetota > Fannyhessea)
The steps and any description are KEGG's general ones. This genome's genes are matched to them by orthology.

Genes:
* I6G91_03935: F0F1 ATP synthase subunit alpha [K02111; EC 7.1.2.2, 7.2.2.1]
* atpD (I6G91_03925): F0F1 ATP synthase subunit beta [K02112; EC 7.1.2.2, 7.2.2.1]
* atpG (I6G91_03930): ATP synthase F1 subunit gamma [K02115]
* I6G91_03940: F0F1 ATP synthase subunit delta [K02113]
* atpC (I6G91_03920): ATP synthase F1 subunit epsilon [K02114]
* atpB (I6G91_03955): F0F1 ATP synthase subunit A [K02108]
* atpF (I6G91_03945): F0F1 ATP synthase subunit B [K02109]
* atpE (I6G91_03950): ATP synthase F0 subunit C [K02110]
* I6G91_01180: putative manganese-dependent inorganic diphosphatase [K15986; EC 3.6.1.1]

The pathway described above: Oxidative phosphorylation - Fannyhessea vaginae
KEGG pathway fvg00190
Class: Metabolism > Energy metabolism

Modules complete in this genome:
* F-type ATPase, prokaryotes and chloroplasts (M00157)
